Organism: Actinomyces weissii. Proteins placed by automatic annotation (unreviewed entries).

Member: apolipoprotein N-acyltransferase (EC 2.3.1.269). Genes: lnt (JG540_05270, A0A7T7MBE7)
  N-terminal S-1,2-diacyl-sn-glyceryl-L-cysteinyl-[lipoprotein] + a glycerophospholipid = N-acyl-S-1,2-diacyl-sn-glyceryl-L-cysteinyl-[lipoprotein] + a 2-acyl-sn-glycero-3-phospholipid + H(+) [RHEA:48228]

Pathway: lipoprotein biosynthesis (N-acyl transfer) (protein modification) in Actinomyces weissii.
